Organism: Pedobacter frigidisoli. Proteins placed by automatic annotation (unreviewed entries).

Sub-pathway: L-cysteine from L-serine
Step 2 of 2: cysteine synthase (EC 2.5.1.47). Genes: cysM (EZ449_21420, A0A4R0NF33)
  O-acetyl-L-serine + hydrogen sulfide = L-cysteine + acetate [RHEA:14829]

Pathway: L-cysteine biosynthesis (amino-acid biosynthesis) in Pedobacter frigidisoli.
